Organism: Nasonia vitripennis. Proteins placed by automatic annotation (unreviewed entries).

Sub-pathway: L-asparagine from L-aspartate (L-Gln route)
Step 1 of 1: asparagine synthase (glutamine-hydrolyzing) (EC 6.3.5.4). Genes: 100113652 (A0A7M7J4Y6)
  L-aspartate + L-glutamine + ATP + H2O = L-asparagine + L-glutamate + AMP + diphosphate + H(+) [RHEA:12228]

Pathway: L-asparagine biosynthesis (amino-acid biosynthesis) in Nasonia vitripennis.
